EMBL GEMs Polynucleobacter asymbioticus QLW P1DMWA 1: Tyrosine, Tryptophan, and Phenylalanine Metabolism
Organism: Polynucleobacter asymbioticus QLW P1DMWA 1
20 reactions and 20 genes.
The model file names no subsystems; reactions are grouped by the subsystem or pathway that their identifiers have in BiGG, VMH, KEGG or MetaCyc, so a group may be only a fragment of its pathway.

- D-Erythrose 4-phosphate + H2O + Phosphoenolpyruvate -> 2-Dehydro-3-deoxy-D-arabino-heptonate 7-phosphate + Phosphate in the cytosol. 3-deoxy-D-arabino-heptulosonate 7-phosphate synthetase (EC 2.5.1.54), encoded by WP_011903615.1.
- 2-Dehydro-3-deoxy-D-arabino-heptonate 7-phosphate -> 3-Dehydroquinate + Phosphate in the cytosol. 3-dehydroquinate synthase (EC 4.2.3.4), encoded by WP_011901935.1.
- 3-Dehydroquinate -> 3-Dehydroshikimate + H2O in the cytosol. 3-dehydroquinate dehydratase, irreversible (EC 4.2.1.10), encoded by WP_011902057.1.
- 3-Dehydroshikimate + H+ + NADPH <-> NADP+ + Shikimate in the cytosol. Shikimate dehydrogenase (EC 1.1.1.282), encoded by WP_011902063.1.
- ATP + Shikimate -> ADP + H+ + Shikimate 5-phosphate in the cytosol. Shikimate kinase (EC 2.7.1.71), encoded by WP_011901936.1.
- Phosphoenolpyruvate + Shikimate 5-phosphate <-> 5-O-(1-Carboxyvinyl)-3-phosphoshikimate + Phosphate in the cytosol. 3-phosphoshikimate 1-carboxyvinyltransferase (EC 2.5.1.19), encoded by WP_011902342.1 or WP_011902343.1.
- 5-O-(1-Carboxyvinyl)-3-phosphoshikimate -> Chorismate + Phosphate in the cytosol. Chorismate synthase (EC 4.2.3.5), encoded by WP_011902818.1.
- Chorismate + L-Glutamine -> Anthranilate + L-Glutamate + H+ + Pyruvate in the cytosol. Anthranilate synthase (EC 4.1.3.27), encoded by WP_011901993.1 and WP_011901994.1.
- Anthranilate + 5-Phospho-alpha-D-ribose 1-diphosphate -> Diphosphate + N-(5-Phospho-D-ribosyl)anthranilate in the cytosol. Anthranilate phosphoribosyltransferase (EC 2.4.2.18), encoded by WP_011901992.1.
- N-(5-Phospho-D-ribosyl)anthranilate -> 1-(2-Carboxyphenylamino)-1-deoxy-D-ribulose 5-phosphate in the cytosol. Phosphoribosylanthranilate isomerase (irreversible) (EC 5.3.1.24), encoded by WP_011902614.1.
- 1-(2-Carboxyphenylamino)-1-deoxy-D-ribulose 5-phosphate + H+ -> C'-(3-Indolyl)-glycerol 3-phosphate + CO2 + H2O in the cytosol. Indole-3-glycerol-phosphate synthase (EC 4.1.1.48), encoded by WP_011901991.1.
- C'-(3-Indolyl)-glycerol 3-phosphate + L-Serine -> Glyceraldehyde 3-phosphate + H2O + L-Tryptophan in the cytosol. Tryptophan synthase (indoleglycerol phosphate) (EC 4.2.1.20), encoded by WP_011902615.1 and WP_011902616.1.
- C'-(3-Indolyl)-glycerol 3-phosphate -> Glyceraldehyde 3-phosphate + Indole in the cytosol. Tryptophan synthase (indoleglycerol phosphate) (EC 4.2.1.20), encoded by WP_011902616.1.
- Indole + L-Serine -> H2O + L-Tryptophan in the cytosol. Tryptophan synthase (indole) (EC 4.2.1.20), encoded by WP_011902615.1.
- 2-Oxoglutarate + L-Phenylalanine <-> L-Glutamate + Phenylpyruvate in the cytosol. Phenylalanine transaminase (EC 2.6.1.9), encoded by WP_011902341.1 or WP_011902595.1 or WP_011903333.1 or WP_011903654.1.
- 2-Oxoglutarate + L-Tyrosine <-> 3-(4-Hydroxyphenyl)pyruvate + L-Glutamate in the cytosol. Tyrosine transaminase (EC 2.6.1.1, 2.6.1.5, 2.6.1.57), encoded by WP_011902341.1 or WP_011902595.1 or WP_011903333.1.
- CoA + Phenylpyruvate + Ferredoxin (oxidized form 4:2) <-> CO2 + H+ + Phenylacetyl-CoA + Ferredoxin (reduced form 4:2) in the cytosol. Indolepyruvate ferredoxin oxidoreductase (phenylpyvurate), no gene assigned.
- Chorismate -> Prephenate in the cytosol. Chorismate mutase (EC 5.4.99.5), encoded by WP_011902340.1.
- NAD+ + Prephenate -> 3-(4-Hydroxyphenyl)pyruvate + CO2 + NADH in the cytosol. Prephenate dehydrogenase (EC 1.3.1.12), encoded by WP_011902342.1.
- H+ + Prephenate -> CO2 + H2O + Phenylpyruvate in the cytosol. Prephenate dehydratase (EC 4.2.1.91), encoded by WP_011902340.1.

Genes: WP_011901992.1, WP_011901993.1, WP_011901994.1, WP_011902340.1, WP_011902818.1, WP_011903615.1, WP_011901935.1, WP_011902057.1, WP_011901991.1, WP_011902341.1, WP_011902595.1, WP_011903333.1, WP_011903654.1, WP_011902342.1, WP_011902614.1, WP_011902343.1, WP_011902063.1, WP_011901936.1, WP_011902615.1, WP_011902616.1